DTDP-L-rhamnose biosynthesis in Pseudomonas batumici

Class: Carbohydrate biosynthesis. Proteins placed by automatic annotation (unreviewed entries).

Member: dTDP-4-dehydrorhamnose 3,5-epimerase (EC 5.1.3.13). Genes: UCMB321_5785 (A0A0C2I0F4)
  dTDP-4-dehydro-6-deoxy-alpha-D-glucose = dTDP-4-dehydro-beta-L-rhamnose [RHEA:16969]
Member: dTDP-4-dehydrorhamnose reductase (EC 1.1.1.133). Genes: UCMB321_5784 (A0A0C2E3W4), UCMB321_3890 (A0A0C2HZA0), UCMB321_4886 (A0A0C2I8B8)
  dTDP-beta-L-rhamnose + NADP(+) = dTDP-4-dehydro-beta-L-rhamnose + NADPH + H(+) [RHEA:21796]
